Pathway: Cyanoamino acid metabolism - Entamoeba dispar
KEGG pathway edi00460
Organism: Entamoeba dispar (Eukaryotes > Protists > Amoebozoa > Entamoeba)
The steps and any description are KEGG's general ones. This genome's genes are matched to them by orthology.
Class: Metabolism > Metabolism of other amino acids

[Reactions]
L-Aspartate => L-Asparagine. ATP + L-Aspartate + Ammonia <=> AMP + Diphosphate + L-Asparagine (R00483, EC 6.3.1.1). Catalysed by aspartate--ammonia ligase: EDI_196240.
L-Asparagine => L-Aspartate. L-Asparagine + H2O <=> L-Aspartate + Ammonia (R00485, EC 3.5.1.1). Catalysed by L-asparaginase: EDI_037420, EDI_135250, EDI_270630, EDI_159870.
Dhurrin => (S)-4-Hydroxymandelonitrile. Dhurrin + H2O <=> (S)-4-Hydroxymandelonitrile + beta-D-Glucose (R10035, EC 3.2.1.21). Catalysed by beta-glucosidase: EDI_195350.
Prunasin => Mandelonitrile. Prunasin + H2O <=> Mandelonitrile + D-Glucose (R02558, EC 3.2.1.21). Catalysed by beta-glucosidase: EDI_195350.
Amygdalin => Prunasin. Prunasin + D-Glucose <=> Amygdalin + H2O (R02985, EC 3.2.1.21). Catalysed by beta-glucosidase: EDI_195350.
Lotaustralin => (2R)-2-Hydroxy-2-methylbutanenitrile. Lotaustralin + H2O <=> (2R)-2-Hydroxy-2-methylbutanenitrile + beta-D-Glucose (R10039, EC 3.2.1.21). Catalysed by beta-glucosidase: EDI_195350.
Linamarin => Acetone cyanohydrin. Linamarin + H2O <=> Acetone cyanohydrin + beta-D-Glucose (R10040, EC 3.2.1.21). Catalysed by beta-glucosidase: EDI_195350.
